Pathway: Ribosome - Lutimonas zeaxanthinifaciens
KEGG pathway luy03010
Organism: Lutimonas zeaxanthinifaciens (Prokaryotes > Bacteria > Bacteroidota > Lutimonas)
Projected from a reference pathway through KEGG orthologs, so not all of it need apply to this organism.
Class: Genetic Information Processing > Translation

Genes
QZH61_02955: 16S ribosomal RNA [K01977]
QZH61_10805: 16S ribosomal RNA [K01977]
QZH61_02970: 23S ribosomal RNA [K01980]
QZH61_10790: 23S ribosomal RNA [K01980]
rrf (QZH61_02975): 5S ribosomal RNA [K01985]
rrf (QZH61_10785): 5S ribosomal RNA [K01985]
rpsA (QZH61_07490): 30S ribosomal protein S1 [K02945]
rpsB (QZH61_01335): 30S ribosomal protein S2 [K02967]
rpsC (QZH61_04045): 30S ribosomal protein S3 [K02982]
rpsD (QZH61_04140): 30S ribosomal protein S4 [K02986]
rpsE (QZH61_04100): 30S ribosomal protein S5 [K02988]
rpsF (QZH61_06630): 30S ribosomal protein S6 [K02990]
rpsG (QZH61_04000): 30S ribosomal protein S7 [K02992]
rpsH (QZH61_04085): 30S ribosomal protein S8 [K02994]
rpsI (QZH61_01340): 30S ribosomal protein S9 [K02996]
rpsJ (QZH61_04010): 30S ribosomal protein S10 [K02946]
rpsK (QZH61_04135): 30S ribosomal protein S11 [K02948]
rpsL (QZH61_03995): 30S ribosomal protein S12 [K02950]
rpsM (QZH61_04130): 30S ribosomal protein S13 [K02952]
rpsN (QZH61_04080): 30S ribosomal protein S14 [K02954]
rpsO (QZH61_00420): 30S ribosomal protein S15 [K02956]
QZH61_03765: 30S ribosomal protein S16 [K02959]
rpsQ (QZH61_04060): 30S ribosomal protein S17 [K02961]
rpsR (QZH61_06625): 30S ribosomal protein S18 [K02963]
rpsS (QZH61_04035): 30S ribosomal protein S19 [K02965]
rpsT (QZH61_03635): 30S ribosomal protein S20 [K02968]
rpsU (QZH61_12015): 30S ribosomal protein S21 [K02970]
rplA (QZH61_11955): 50S ribosomal protein L1 [K02863]
rplB (QZH61_04030): 50S ribosomal protein L2 [K02886]
rplC (QZH61_04015): 50S ribosomal protein L3 [K02906]
rplD (QZH61_04020): 50S ribosomal protein L4 [K02926]
rplE (QZH61_04075): 50S ribosomal protein L5 [K02931]
rplF (QZH61_04090): 50S ribosomal protein L6 [K02933]
rplI (QZH61_06620): 50S ribosomal protein L9 [K02939]
rplJ (QZH61_11950): 50S ribosomal protein L10 [K02864]
rplK (QZH61_11960): 50S ribosomal protein L11 [K02867]
rplL (QZH61_11945): 50S ribosomal protein L7/L12 [K02935]
rplM (QZH61_01345): 50S ribosomal protein L13 [K02871]
rplN (QZH61_04065): 50S ribosomal protein L14 [K02874]
rplO (QZH61_04110): 50S ribosomal protein L15 [K02876]
rplP (QZH61_04050): 50S ribosomal protein L16 [K02878]
rplQ (QZH61_04150): 50S ribosomal protein L17 [K02879]
rplR (QZH61_04095): 50S ribosomal protein L18 [K02881]
rplS (QZH61_10645): 50S ribosomal protein L19 [K02884]
rplT (QZH61_02935): 50S ribosomal protein L20 [K02887]
rplU (QZH61_02725): 50S ribosomal protein L21 [K02888]
rplV (QZH61_04040): 50S ribosomal protein L22 [K02890]
rplW (QZH61_04025): 50S ribosomal protein L23 [K02892]
rplX (QZH61_04070): 50S ribosomal protein L24 [K02895]
QZH61_01165: 50S ribosomal protein L25/general stress protein Ctc [K02897]
rpmA (QZH61_02720): 50S ribosomal protein L27 [K02899]
rpmB (QZH61_11235): 50S ribosomal protein L28 [K02902]
rpmC (QZH61_04055): 50S ribosomal protein L29 [K02904]
rpmD (QZH61_04105): 50S ribosomal protein L30 [K02907]
QZH61_11200: type B 50S ribosomal protein L31 [K02909]
rpmF (QZH61_14480): 50S ribosomal protein L32 [K02911]
rpmG (QZH61_11230): 50S ribosomal protein L33 [K02913]
rpmH (QZH61_06660): 50S ribosomal protein L34 [K02914]
rpmI (QZH61_02940): 50S ribosomal protein L35 [K02916]
ykgO (QZH61_04125): type B 50S ribosomal protein L36 [K02919]
